Organism: Dioscorea dumetorum
Source: MapMan bin assignment (PLAZA 5.0)

Genes assigned to this bin (8):
DDU550G0719, DDU743G0022, DDU582G0016, DDU407G0598, DDU584G0014, DDU556G0602, DDU815G0030, DDU689G0443

MapMan bin: Cell cycle organisation > cell cycle control > cyclin-dependent regulation > cyclin-dependent protein kinase inhibitor activities > inhibitor (SIM)
Identifier: 13.1.1.3.2
Parent bin: Cell cycle organisation > cell cycle control > cyclin-dependent regulation > cyclin-dependent protein kinase inhibitor activities
